# Pyruvate metabolism - Haloferax mediterranei
KEGG pathway hme00620
Organism: Haloferax mediterranei (Prokaryotes > Archaea > Methanobacteriota > Haloferax)
Projected from a reference pathway through KEGG orthologs, so not all of it need apply to this organism.
Class: Metabolism > Carbohydrate metabolism

Pyruvate oxidation, pyruvate => acetyl-CoA (module M00307, complete in this genome)
1) Pyruvate + Thiamin diphosphate => 2-(alpha-Hydroxyethyl)thiamine diphosphate. Pyruvate + Thiamin diphosphate <=> 2-(alpha-Hydroxyethyl)thiamine diphosphate + CO2 (R00014, EC 1.2.4.1). Catalysed by pyruvate dehydrogenase E1 component subunit alpha: oxdhA2 (HFX_2266), pdhA1 (HFX_2952), pdhA2 (HFX_6038); pyruvate dehydrogenase E1 component subunit beta: pdhB1 (HFX_2953), pdhB2 (HFX_6037).
2) 2-(alpha-Hydroxyethyl)thiamine diphosphate + Enzyme N6-(lipoyl)lysine <=> [Dihydrolipoyllysine-residue acetyltransferase] S-acetyldihydrolipoyllysine + Thiamin diphosphate (R03270, EC 1.2.4.1). Catalysed by pyruvate dehydrogenase E1 component subunit alpha: oxdhA2, pdhA1, pdhA2; pyruvate dehydrogenase E1 component subunit beta: pdhB1, pdhB2.
3) [Dihydrolipoyllysine-residue acetyltransferase] S-acetyldihydrolipoyllysine <=> Acetyl-CoA + Enzyme N6-(dihydrolipoyl)lysine. Acetyl-CoA + Enzyme N6-(dihydrolipoyl)lysine <=> CoA + [Dihydrolipoyllysine-residue acetyltransferase] S-acetyldihydrolipoyllysine (R02569, EC 2.3.1.12). Catalysed by pyruvate dehydrogenase E2 component (dihydrolipoyllysine-residue acetyltransferase): pdhC (HFX_2954).
  Alternative to steps 1-3: Pyruvate => Acetyl-CoA. Pyruvate + CoA + NAD+ <=> Acetyl-CoA + CO2 + NADH + H+ (R00209, EC 1.2.1.104). Catalysed by pyruvate dehydrogenase E1 component subunit alpha: oxdhA2, pdhA1, pdhA2; pyruvate dehydrogenase E1 component subunit beta: pdhB1, pdhB2; dihydrolipoyl dehydrogenase: pdhD (HFX_2955); pyruvate dehydrogenase E2 component (dihydrolipoyllysine-residue acetyltransferase): pdhC. Alternatively: 2 Reduced ferredoxin + Acetyl-CoA + CO2 + 2 H+ <=> 2 Oxidized ferredoxin + Pyruvate + CoA (R01196, EC 1.2.7.1, 1.2.7.11). Catalysed by pyruvate ferredoxin oxidoreductase alpha subunit: porA (HFX_1371); pyruvate ferredoxin oxidoreductase beta subunit: porB (HFX_1370); 2-oxoglutarate/2-oxoacid ferredoxin oxidoreductase subunit alpha: korA (HFX_0862); 2-oxoglutarate/2-oxoacid ferredoxin oxidoreductase subunit beta: korB (HFX_0861).
4) Enzyme N6-(dihydrolipoyl)lysine <=> Enzyme N6-(lipoyl)lysine. Enzyme N6-(dihydrolipoyl)lysine + NAD+ <=> Enzyme N6-(lipoyl)lysine + NADH + H+ (R07618, EC 1.8.1.4). Catalysed by dihydrolipoyl dehydrogenase: pdhD.

CAM (Crassulacean acid metabolism), dark (module M00168, complete in this genome)
1) Phosphoenolpyruvate + CO2 => Oxaloacetate. Orthophosphate + Oxaloacetate <=> H2O + Phosphoenolpyruvate + CO2 (R00345, EC 4.1.1.31). Catalysed by phosphoenolpyruvate carboxylase: pepC (HFX_2637).
2) Oxaloacetate <=> (S)-Malate. (S)-Malate + NAD+ <=> Oxaloacetate + NADH + H+ (R00342, EC 1.1.1.37). Catalysed by malate dehydrogenase: mdhA (HFX_3026).

Further reactions
  (S)-Malate <=> Pyruvate + CO2. (S)-Malate + NADP+ <=> Pyruvate + CO2 + NADPH + H+ (R00216, EC 1.1.1.40). Catalysed by malate dehydrogenase (oxaloacetate-decarboxylating)(NADP+): mdh (HFX_2218), mdh (HFX_2444).
  Pyruvate <=> Phosphoenolpyruvate. ATP + Pyruvate + H2O <=> AMP + Phosphoenolpyruvate + Orthophosphate (R00199, EC 2.7.9.2). Catalysed by pyruvate, water dikinase: pps1 (HFX_0782).
  Phosphoenolpyruvate => Pyruvate. ATP + Pyruvate <=> ADP + Phosphoenolpyruvate (R00200, EC 2.7.1.40). Catalysed by pyruvate kinase: pyk (HFX_0773).
  Acetyl phosphate => Acetate. Acetyl phosphate + H2O <=> Acetate + Orthophosphate (R00317, EC 3.6.1.7). Catalysed by acylphosphatase: acyP (HFX_1479).
  Acetate <=> Acetyl-CoA. ATP + Acetate + CoA <=> ADP + Acetyl-CoA + Orthophosphate (R00229, EC 6.2.1.13). Catalysed by acetate---CoA ligase (ADP-forming): HFX_0998.
  Acetate <=> Acetyl adenylate. ATP + Acetate <=> Diphosphate + Acetyl adenylate (R00316, EC 6.2.1.1). Catalysed by acetyl-CoA synthetase: acs (HFX_0870), acs (HFX_1242), acs (HFX_1643), acs4 (HFX_2150), acs (HFX_5129), acs (HFX_5131).
  Acetyl adenylate <=> Acetyl-CoA. Acetyl adenylate + CoA <=> AMP + Acetyl-CoA (R00236, EC 6.2.1.1). Catalysed by acetyl-CoA synthetase: acs, acs4.
  Acetyl-CoA => Acetoacetyl-CoA. 2 Acetyl-CoA <=> CoA + Acetoacetyl-CoA (R00238, EC 2.3.1.9). Catalysed by acetyl-CoA C-acetyltransferase: paaJ (HFX_0804), phaAa (HFX_1023), bktBa (HFX_6004), acaB (HFX_6015), yqeF (HFX_6051), acaB2 (HFX_6358).
  Acetyl-CoA => Malonyl-CoA. ATP + Acetyl-CoA + HCO3- <=> ADP + Orthophosphate + Malonyl-CoA (R00742, EC 6.4.1.2). Catalysed by acetyl-CoA/propionyl-CoA/long-chain acyl-CoA carboxylase, biotin carboxylase, biotin carboxyl carrier protein: accA2 (HFX_2490).
  Acetyl-CoA <=> Acetate. Acetyl-CoA + Propanoate <=> Acetate + Propanoyl-CoA (R00928, EC 2.8.3.1). Catalysed by propionate CoA-transferase: HFX_5190.
  Acetyl-CoA => alpha-Isopropylmalate. alpha-Isopropylmalate + CoA <=> Acetyl-CoA + 3-Methyl-2-oxobutanoic acid + H2O (R01213, EC 2.3.3.13). Catalysed by 2-isopropylmalate synthase: leuA2 (HFX_1573).
  Phosphoenolpyruvate => Pyruvate. Nucleoside triphosphate + Pyruvate <=> NDP + Phosphoenolpyruvate (R02320, EC 2.7.1.40). Catalysed by pyruvate kinase: pyk.
  (S)-Malate <=> Fumarate. (S)-Malate <=> Fumarate + H2O (R01082, EC 4.2.1.2). Catalysed by fumarate hydratase, class II: fumC (HFX_2897).
  Acetaldehyde <=> Acetate. Acetaldehyde + NAD+ + H2O <=> Acetate + NADH + H+ (R00710, EC 1.2.1.3). Catalysed by aldehyde dehydrogenase (NAD+): putA (HFX_1199), aldY2 (HFX_4023), aldY5 (HFX_6374).
  Ethanol <=> Acetaldehyde. Ethanol + NAD+ <=> Acetaldehyde + NADH + H+ (R00754, EC 1.1.1.1). Catalysed by alcohol dehydrogenase: adh (HFX_4022).
  (R)-S-Lactoylglutathione => (R)-Lactate. (R)-S-Lactoylglutathione + H2O <=> Glutathione + (R)-Lactate (R01736, EC 3.1.2.6). Catalysed by hydroxyacylglutathione hydrolase: gloB (HFX_2912).
  (R)-S-Lactoylglutathione <=> Methylglyoxal. (R)-S-Lactoylglutathione <=> Glutathione + Methylglyoxal (R02530, EC 4.4.1.5). Catalysed by lactoylglutathione lyase: lgl (HFX_0216), glo (HFX_0884).

Compounds on the reference map, across all species
Pyruvate; Acetyl-CoA; Acetate; Oxaloacetate; Succinate; Formate; Thiamin diphosphate; Phosphoenolpyruvate; Malonyl-CoA; Acetaldehyde; Fumarate; (S)-Malate; (S)-Lactate; Acetyl phosphate; (R)-Lactate; Acetoacetyl-CoA; (S)-Lactaldehyde; Ethanol; Methylglyoxal; (R)-Lactaldehyde; (R)-2-Hydroxybutane-1,2,4-tricarboxylate; (R)-2-Ethylmalate; alpha-Isopropylmalate; Acetylenedicarboxylate; (R)-S-Lactoylglutathione; 2-Hydroxyethylenedicarboxylate; 2-(alpha-Hydroxyethyl)thiamine diphosphate; Acetyl adenylate; 2-Propylmalate; Enzyme N6-(lipoyl)lysine; Enzyme N6-(dihydrolipoyl)lysine; [Dihydrolipoyllysine-residue acetyltransferase] S-acetyldihydrolipoyllysine

Modules complete in this genome
  CAM (Crassulacean acid metabolism), dark (M00168)
  Pyruvate oxidation, pyruvate => acetyl-CoA (M00307)

Related pathways
  Glycolysis / Gluconeogenesis; Citrate cycle (TCA cycle); Fatty acid biosynthesis; Alanine, aspartate and glutamate metabolism; Glycine, serine and threonine metabolism; Valine, leucine and isoleucine biosynthesis; Lysine biosynthesis; Glyoxylate and dicarboxylate metabolism; Propanoate metabolism; Butanoate metabolism; Nicotinate and nicotinamide metabolism
